Pathway: Butanoate metabolism - Planococcus sp. Y42
KEGG pathway pmar00650
Organism: Planococcus sp. Y42 (Prokaryotes > Bacteria > Bacilli > Planococcus)
Genes are placed on KEGG's reference pathway by orthology. The organism may not use every step.
Class: Metabolism > Carbohydrate metabolism

Reactions
* Acetyl-CoA <=> Acetoacetyl-CoA. 2 Acetyl-CoA <=> CoA + Acetoacetyl-CoA (R00238, EC 2.3.1.9). Catalysed by acetyl-CoA C-acetyltransferase: B0X71_15165, B0X71_13830, B0X71_17035, B0X71_17350, B0X71_11660.
* (S)-3-Hydroxy-3-methylglutaryl-CoA => Acetoacetate + Acetyl-CoA. (S)-3-Hydroxy-3-methylglutaryl-CoA <=> Acetyl-CoA + Acetoacetate (R01360, EC 4.1.3.4). Catalysed by hydroxymethylglutaryl-CoA lyase: B0X71_11665, B0X71_17615.
* 4-Aminobutanoate <=> Succinate semialdehyde. 4-Aminobutanoate + 2-Oxoglutarate <=> Succinate semialdehyde + L-Glutamate (R01648, EC 2.6.1.19). Catalysed by 4-aminobutyrate aminotransferase / (S)-3-amino-2-methylpropionate transaminase / 5-aminovalerate transaminase: B0X71_04030.
* Acetoacetate <=> Acetoacetyl-CoA. Succinyl-CoA + Acetoacetate <=> Succinate + Acetoacetyl-CoA (R00410, EC 2.8.3.5). Catalysed by 3-oxoacid CoA-transferase subunit A: B0X71_06465, B0X71_17050; 3-oxoacid CoA-transferase subunit B: B0X71_06470.
* Acetoacetyl-CoA <=> Acetoacetate. Acetoacetyl-CoA + Acetate <=> Acetoacetate + Acetyl-CoA (R01359, EC 2.8.3.8). Catalysed by acetate CoA/acetoacetate CoA-transferase alpha subunit: B0X71_04015; acetate CoA/acetoacetate CoA-transferase beta subunit: B0X71_04020.
* Succinate <=> Fumarate. Quinone + Succinate <=> Hydroquinone + Fumarate (R02164, EC 1.3.5.1). Catalysed by succinate dehydrogenase flavoprotein subunit: B0X71_06960; succinate dehydrogenase iron-sulfur subunit: B0X71_06965; succinate dehydrogenase cytochrome b subunit: B0X71_06955.
* Pyruvate => (S)-2-Acetolactate. (S)-2-Acetolactate + CO2 <=> 2 Pyruvate (R00226, EC 2.2.1.6). Catalysed by acetolactate synthase I/II/III large subunit: B0X71_17930, B0X71_00575; acetolactate synthase I/III small subunit: B0X71_00580.
* Butanoyl-CoA => Crotonoyl-CoA. Butanoyl-CoA + FAD <=> FADH2 + Crotonoyl-CoA (R01175, EC 1.3.8.1). Catalysed by butyryl-CoA dehydrogenase: B0X71_15150.
* Butanoyl-CoA <=> Butanoic acid. Butanoyl-CoA + Acetate <=> Butanoic acid + Acetyl-CoA (R01179, EC 2.8.3.8). Catalysed by acetate CoA/acetoacetate CoA-transferase alpha subunit: B0X71_04015; acetate CoA/acetoacetate CoA-transferase beta subunit: B0X71_04020.
* Butanoic acid <=> Butanoylphosphate. ATP + Butanoic acid <=> ADP + Butanoylphosphate (R01688, EC 2.7.2.7). Catalysed by butyrate kinase: B0X71_07980.
* Crotonoyl-CoA <=> (S)-3-Hydroxybutanoyl-CoA. (S)-3-Hydroxybutanoyl-CoA <=> Crotonoyl-CoA + H2O (R03026, EC 4.2.1.150). Catalysed by short-chain-enoyl-CoA hydratase: B0X71_17480, B0X71_05350, B0X71_01755.
* (S)-3-Hydroxybutanoyl-CoA <=> Acetoacetyl-CoA. (S)-3-Hydroxybutanoyl-CoA + NAD+ <=> Acetoacetyl-CoA + NADH + H+ (R01975, EC 1.1.1.35). Catalysed by 3-hydroxyacyl-CoA dehydrogenase: B0X71_03905; 3-hydroxyacyl-CoA dehydrogenase: B0X71_05910.
* (S)-3-Hydroxybutanoyl-CoA <=> Acetoacetyl-CoA. (S)-3-Hydroxybutanoyl-CoA + NADP+ <=> Acetoacetyl-CoA + NADPH + H+ (R01976, EC 1.1.1.157). Catalysed by 3-hydroxybutyryl-CoA dehydrogenase: B0X71_17475, B0X71_01750, B0X71_15160.
* (R)-3-Hydroxybutanoyl-CoA <=> Crotonoyl-CoA. (R)-3-Hydroxybutanoyl-CoA <=> Crotonoyl-CoA + H2O (R03027, EC 4.2.1.55). Catalysed by 3-hydroxybutyryl-CoA dehydratase: B0X71_06775.
